# Quorum sensing - Rhodococcus pseudokoreensis
KEGG pathway rpsk02024
Organism: Rhodococcus pseudokoreensis (Prokaryotes > Bacteria > Actinomycetota > Rhodococcus)
Derived from the reference map by orthology, which does not show that the pathway is active here.
Class: Cellular Processes > Cellular community - prokaryotes

Genes
* JWS13_41140: anthranilate synthase component I [K01657; EC 4.1.3.27]
* JWS13_17340: 3-deoxy-7-phosphoheptulonate synthase [K01626; EC 2.5.1.54]
* JWS13_40650: 3-deoxy-7-phosphoheptulonate synthase class II [K01626; EC 2.5.1.54]
* JWS13_40070: response regulator [K07667]
* JWS13_11120: glutamate decarboxylase [K01580; EC 4.1.1.15]
* JWS13_36945: APC family permease [K20265]
* JWS13_17525: ABC transporter substrate-binding protein [K01999]
* JWS13_18130: ABC transporter substrate-binding protein [K01999]
* JWS13_41250: ABC transporter substrate-binding protein [K01999]
* JWS13_42665: ABC transporter substrate-binding protein [K01999]
* JWS13_17530: branched-chain amino acid ABC transporter permease [K01997]
* JWS13_18145: branched-chain amino acid ABC transporter permease [K01997]
* JWS13_41270: branched-chain amino acid ABC transporter permease [K01997]
* JWS13_42680: branched-chain amino acid ABC transporter permease [K01997]
* JWS13_17535: branched-chain amino acid ABC transporter ATP-binding protein/permease [K01995]
* JWS13_41265: branched-chain amino acid ABC transporter permease [K01998]
* JWS13_42685: branched-chain amino acid ABC transporter permease [K01998]
* JWS13_41260: ABC transporter ATP-binding protein [K01995]
* JWS13_42670: ABC transporter ATP-binding protein [K01995]
* JWS13_05950: ABC transporter ATP-binding protein [K01996]
* JWS13_17540: ABC transporter ATP-binding protein [K01996]
* JWS13_41255: ABC transporter ATP-binding protein [K01996]
* JWS13_42675: ABC transporter ATP-binding protein [K01996]
* JWS13_04290: AMP-binding protein [K01897; EC 6.2.1.3]
* JWS13_11030: long-chain fatty acid--CoA ligase [K01897; EC 6.2.1.3]
* JWS13_19425: AMP-binding protein [K01897; EC 6.2.1.3]
* JWS13_19580: AMP-binding protein [K01897; EC 6.2.1.3]
* JWS13_20255: AMP-binding protein [K01897; EC 6.2.1.3]
* JWS13_24585: long-chain fatty acid--CoA ligase [K01897; EC 6.2.1.3]
* JWS13_24680: long-chain fatty acid--CoA ligase [K01897; EC 6.2.1.3]
* JWS13_26805: long-chain fatty acid--CoA ligase [K01897; EC 6.2.1.3]
* JWS13_27450: AMP-binding protein [K01897; EC 6.2.1.3]
* JWS13_29530: AMP-binding protein [K01897; EC 6.2.1.3]
* JWS13_30545: AMP-binding protein [K01897; EC 6.2.1.3]
* JWS13_31635: AMP-binding protein [K01897; EC 6.2.1.3]
* JWS13_33920: AMP-binding protein [K01897; EC 6.2.1.3]
* JWS13_36120: long-chain fatty acid--CoA ligase [K01897; EC 6.2.1.3]
* JWS13_36605: long-chain fatty acid--CoA ligase [K01897; EC 6.2.1.3]
* JWS13_38415: AMP-binding protein [K01897; EC 6.2.1.3]
* JWS13_38470: AMP-binding protein [K01897; EC 6.2.1.3]
* JWS13_40605: long-chain fatty acid--CoA ligase [K01897; EC 6.2.1.3]
* JWS13_42330: long-chain fatty acid--CoA ligase [K01897; EC 6.2.1.3]
* JWS13_21545: Crp/Fnr family transcriptional regulator [K10914]
* JWS13_23225: GTP cyclohydrolase II [K01497; EC 3.5.4.25]
* ribD (JWS13_06670): bifunctional diaminohydroxyphosphoribosylaminopyrimidine deaminase/5-amino-6-(5-phosphoribosylamino)uracil reductase RibD [K11752; EC 3.5.4.26, 1.1.1.193]
* JWS13_21485: ABC transporter substrate-binding protein [K15580]
* JWS13_21480: ABC transporter permease [K15581]
* JWS13_21475: ABC transporter permease [K15582]
* JWS13_21470: ABC transporter ATP-binding protein [K10823]
* JWS13_42770: ABC transporter ATP-binding protein [K10823]
* JWS13_07030: peptide-binding protein [K02035]
* JWS13_23450: peptide ABC transporter substrate-binding protein [K02035]
* JWS13_27995: ABC transporter substrate-binding protein [K02035]
* JWS13_34275: ABC transporter substrate-binding protein [K02035]
* JWS13_37080: peptide ABC transporter substrate-binding protein [K02035]
* JWS13_37180: ABC transporter substrate-binding protein [K02035]
* JWS13_42755: ABC transporter substrate-binding protein [K02035]
* JWS13_42785: TIGR04028 family ABC transporter substrate-binding protein [K02035]
* JWS13_14805: ABC transporter permease [K02033]
* JWS13_14850: ABC transporter permease [K02033]
* JWS13_23445: ABC transporter permease [K02033]
* JWS13_27990: ABC transporter permease [K02033]
* JWS13_34280: ABC transporter permease [K02033]
* JWS13_37085: ABC transporter permease [K02033]
* JWS13_37165: ABC transporter permease [K02033]
* JWS13_42760: ABC transporter permease [K02033]
* JWS13_42790: ABC transporter permease [K02033]
* JWS13_14855: dipeptide/oligopeptide/nickel ABC transporter permease/ATP-binding protein [K02031]
* JWS13_23440: ABC transporter permease [K02034]
* JWS13_27985: ABC transporter permease [K02034]
* JWS13_34285: ABC transporter permease [K02034]
* JWS13_37090: ABC transporter permease [K02034]
* JWS13_37170: ABC transporter permease [K02034]
* JWS13_42765: ABC transporter permease [K02034]
* JWS13_42795: ABC transporter permease [K02034]
* JWS13_14815: ABC transporter ATP-binding protein [K02031]
* JWS13_23435: ABC transporter ATP-binding protein [K02031]
* JWS13_27980: ABC transporter ATP-binding protein [K02031]
* JWS13_34290: ABC transporter ATP-binding protein [K02031]
* JWS13_37095: ABC transporter ATP-binding protein [K02031]
* JWS13_37175: ABC transporter ATP-binding protein [K02031]
* JWS13_42800: ABC transporter ATP-binding protein [K02031]
* JWS13_23430: dipeptide ABC transporter ATP-binding protein [K02032]
* yidC (JWS13_25115): membrane protein insertase YidC [K03217]
* yidC (JWS13_27580): membrane protein insertase YidC [K03217]
* secE (JWS13_35705): preprotein translocase subunit SecE [K03073]
* secG (JWS13_06610): preprotein translocase subunit SecG [K03075]
* secY (JWS13_10470): preprotein translocase subunit SecY [K03076]
* yajC (JWS13_07045): preprotein translocase subunit YajC [K03210]
* secA (JWS13_09510): preprotein translocase subunit SecA [K03070; EC 7.4.2.8]
* ftsY (JWS13_08530): signal recognition particle-docking protein FtsY [K03110]
* ffh (JWS13_08510): signal recognition particle protein [K03106; EC 3.6.5.4]
* JWS13_32885: phospholipase C [K01114; EC 3.1.4.3]
